MapMan bin: RNA processing > RNA homeostasis > Exon Junction complex (EJC) > peripheral components > component PYM
Species: Zea mays
Database: MapMan bin assignment (MapMan store resource 537)
Identifier: 16.4.5.2.3
Parent bin: RNA processing > RNA homeostasis > Exon Junction complex (EJC) > peripheral components

Genes assigned to this bin (2):
- LOC100283795 (PYM protein)
- LOC100273358 (partner of Y14-MAGO)
